Organism: Sphingobium ummariense RL-3. Proteins placed by automatic annotation (unreviewed entries).

Sub-pathway: L-glutamate 5-semialdehyde from L-glutamate
Step 1 of 2: glutamate 5-kinase (EC 2.7.2.11). Genes: proB (M529_19695, T0IXV6)
  L-glutamate + ATP = L-glutamyl 5-phosphate + ADP [RHEA:14877]
Step 2 of 2: glutamate-5-semialdehyde dehydrogenase (EC 1.2.1.41). Genes: proA (M529_16155, T0IQG0)
  L-glutamate 5-semialdehyde + phosphate + NADP(+) = L-glutamyl 5-phosphate + NADPH + H(+) [RHEA:19541]

Sub-pathway: L-proline from L-glutamate 5-semialdehyde
Step 1 of 1: pyrroline-5-carboxylate reductase (EC 1.5.1.2). Genes: proC (M529_12815, T0J4N2)
  L-proline + NADP(+) = (S)-1-pyrroline-5-carboxylate + NADPH + 2 H(+) [RHEA:14109]
  L-proline + NAD(+) = (S)-1-pyrroline-5-carboxylate + NADH + 2 H(+) [RHEA:14105]

Pathway: L-proline biosynthesis (amino-acid biosynthesis) in Sphingobium ummariense RL-3.
